EMBL GEMs Gemmatimonas phototrophica AP64: Purine and Pyrimidine Biosynthesis
Organism: Gemmatimonas phototrophica AP64
20 reactions and 21 genes.
The model file names no subsystems; reactions are grouped by the subsystem or pathway that their identifiers have in BiGG, VMH, KEGG or MetaCyc, so a group may be only a fragment of its pathway.

- L-Aspartate + GTP + IMP => N6-(1,2-Dicarboxyethyl)-AMP + GDP + 2 H+ + Phosphate in the cytosol. Adenylosuccinate synthase (EC 6.3.4.4), encoded by WP_026849934.1.
- N6-(1,2-Dicarboxyethyl)-AMP <=> AMP + Fumarate in the cytosol. Adenylsuccinate lyase (EC 4.3.2.2), encoded by WP_026850751.1.
- (S)-2-[5-Amino-1-(5-phospho-D-ribosyl)imidazole-4-carboxamido]succinate <=> 5-Amino-1-(5-Phospho-D-ribosyl)imidazole-4-carboxamide + Fumarate in the cytosol. Adenylosuccinate lyase (EC 4.3.2.2), encoded by WP_026850751.1.
- 10-Formyltetrahydrofolate + 5-Amino-1-(5-Phospho-D-ribosyl)imidazole-4-carboxamide <=> 5-Formamido-1-(5-phospho-D-ribosyl)imidazole-4-carboxamide + 5,6,7,8-Tetrahydrofolate in the cytosol. Phosphoribosylaminoimidazolecarboxamide formyltransferase (EC 2.1.2.3), encoded by WP_026850446.1.
- H2O + IMP <=> 5-Formamido-1-(5-phospho-D-ribosyl)imidazole-4-carboxamide in the cytosol. IMP cyclohydrolase (EC 3.5.4.10), encoded by WP_026850446.1.
- 10-Formyltetrahydrofolate + N1-(5-Phospho-D-ribosyl)glycinamide <=> N2-Formyl-N1-(5-phospho-D-ribosyl)glycinamide + H+ + 5,6,7,8-Tetrahydrofolate in the cytosol. Phosphoribosylglycinamide formyltransferase (EC 2.1.2.2), encoded by WP_053334378.1.
- ATP + N2-Formyl-N1-(5-phospho-D-ribosyl)glycinamide + L-Glutamine + H2O => ADP + 2-(Formamido)-N1-(5-phospho-D-ribosyl)acetamidine + L-Glutamate + H+ + Phosphate in the cytosol. Phosphoribosylformylglycinamidine synthase (EC 6.3.5.3), encoded by WP_026850747.1 or WP_026850748.1.
- ATP + 2-(Formamido)-N1-(5-phospho-D-ribosyl)acetamidine => ADP + 5-amino-1-(5-phospho-D-ribosyl)imidazole + 2 H+ + Phosphate in the cytosol. Phosphoribosylaminoimidazole synthase (EC 6.3.3.1), encoded by WP_082821552.1.
- L-Aspartate + Carbamoyl phosphate => N-Carbamoyl-L-aspartate + H+ + Phosphate in the cytosol. Aspartate carbamoyltransferase (EC 2.1.3.2), encoded by WP_026850589.1.
- (S)-Dihydroorotate + H2O <=> N-Carbamoyl-L-aspartate + H+ in the cytosol. Dihydroorotase (EC 3.5.2.3), encoded by WP_043581392.1 or WP_053334097.1 or WP_082821426.1.
- ATP + L-Glutamine + H2O + UTP => ADP + CTP + L-Glutamate + 2 H+ + Phosphate in the cytosol. CTP synthase (glutamine) (EC 6.3.4.2), encoded by WP_026850826.1.
- (S)-Dihydroorotate + O2 => Hydrogen peroxide + Orotate in the cytosol. Dihydoorotic acid dehydrogenase  irreversible (EC 1.3.99.11), no gene assigned.
- Orotidine 5'-phosphate + Diphosphate <=> Orotate + 5-Phospho-alpha-D-ribose 1-diphosphate in the cytosol. Orotate phosphoribosyltransferase (EC 2.4.2.10), encoded by WP_043580257.1.
- L-Glutamine + H2O + 5-Phospho-alpha-D-ribose 1-diphosphate => L-Glutamate + Diphosphate + 5-Phospho-beta-D-ribosylamine in the cytosol. Glutamine phosphoribosyldiphosphate amidotransferase (EC 2.4.2.14), encoded by WP_043581646.1.
- ATP + Glycine + 5-Phospho-beta-D-ribosylamine <=> ADP + N1-(5-Phospho-D-ribosyl)glycinamide + H+ + Phosphate in the cytosol. Phosphoribosylglycinamide synthase (EC 6.3.4.13), encoded by WP_026849528.1.
- H2O + IMP + Nicotinamide adenine dinucleotide => H+ + Nicotinamide adenine dinucleotide - reduced + Xanthosine 5'-phosphate in the cytosol. IMP dehydrogenase (EC 1.1.1.205), encoded by WP_026848128.1 or WP_043580652.1.
- ATP + L-Glutamine + H2O + Xanthosine 5'-phosphate => AMP + L-Glutamate + GMP + 2 H+ + Diphosphate in the cytosol. GMP synthase (EC 6.3.5.2), encoded by WP_026850742.1.
- DATP + GMP <=> DADP + GDP in the cytosol. Guanylate kinase  GMPdATP (EC 2.7.4.8), encoded by WP_043581651.1.
- H+ + Orotidine 5'-phosphate => CO2 + UMP in the cytosol. Orotidine-5'-phosphate decarboxylase (EC 4.1.1.23), encoded by WP_043580991.1.
- 5-amino-1-(5-phospho-D-ribosyl)imidazole-4-carboxylate + L-Aspartate + ATP => (S)-2-[5-Amino-1-(5-phospho-D-ribosyl)imidazole-4-carboxamido]succinate + ADP + H+ + Phosphate in the cytosol. Phosphoribosylaminoimidazolesuccinocarboxamide synthase (EC 6.3.2.6), encoded by WP_026850750.1.

Genes: WP_026850751.1, WP_026849934.1, WP_026850446.1, WP_026850589.1, WP_026850826.1, WP_043581392.1, WP_053334097.1, WP_082821426.1, WP_053334378.1, WP_043581651.1, WP_043581646.1, WP_026850742.1, WP_026848128.1, WP_043580652.1, WP_043580991.1, WP_043580257.1, WP_026849528.1, WP_082821552.1, WP_026850750.1, WP_026850747.1, WP_026850748.1